# Naphthalene degradation - Enterobacter asburiae L1
KEGG pathway eau00626
Organism: Enterobacter asburiae L1 (Prokaryotes > Bacteria > Enterobacteria > Enterobacter)
The steps and any description are KEGG's general ones. This genome's genes are matched to them by orthology.
Class: Metabolism > Xenobiotics biodegradation and metabolism

Reactions
  1-Hydroxymethylnaphthalene => 1-Naphthaldehyde. 1-Hydroxymethylnaphthalene + NAD+ <=> 1-Naphthaldehyde + NADH + H+ (R06917, EC 1.1.1.1). Catalysed by S-(hydroxymethyl)glutathione dehydrogenase / alcohol dehydrogenase: DI57_08085; acetaldehyde dehydrogenase / alcohol dehydrogenase: DI57_06345; alcohol dehydrogenase, propanol-preferring: adhP (DI57_07310).
  (2-Naphthyl)methanol => 2-Naphthaldehyde. (2-Naphthyl)methanol + NAD+ <=> 2-Naphthaldehyde + NADH + H+ (R06927, EC 1.1.1.1). Catalysed by S-(hydroxymethyl)glutathione dehydrogenase / alcohol dehydrogenase: DI57_08085; acetaldehyde dehydrogenase / alcohol dehydrogenase: DI57_06345; alcohol dehydrogenase, propanol-preferring: adhP.
